caffeine pharmacokinetics pathway
Sus scrofa, Rat Genome Database Pathway Ontology annotations

The pathway of processing - absorption, distribution, metabolism or elimination - of caffeine, a widely used stimulant of the central nervous system. Genetic variations can result in changes in the availability of the drug.

Identifier: PW:0002318
Parent terms: is a caffeine drug pathway
Evidence codes: ISO sequence orthology

Genes annotated directly (3):
- CYP1A2 (cytochrome P450 family 1 subfamily A member 2): ISO from SMPDB
- CYP2E1 (cytochrome P450 family 2 subfamily E member 1): ISO from SMPDB
- XDH (xanthine dehydrogenase): ISO from SMPDB
